cycloartenol biosynthesis

Organism: Eucalyptus grandis
Source: EgrandisCyc enzyme list, placed on PMN pathways by enzyme name (computationally predicted pathway/genome database)

Reactions in order:
1. (3S)-2,3-epoxy-2,3-dihydrosqualene => cycloartenol (EC 5.4.99.8; CYCLOARTENOL-SYNTHASE-RXN)
   enzyme: cycloartenol synthase, encoded by Eucgr.G03303, Eucgr.G03323, Eucgr.G03312, Eucgr.G00958, Eucgr.C02167

Genes (5): Eucgr.G03303, Eucgr.G03323, Eucgr.G03312, Eucgr.G00958, Eucgr.C02167

Identifier: PWY-8028
Pathway class: Sterol Biosynthesis; Triterpenoid Biosynthesis
Linked pathways: cycloartenol -> ergosterol biosynthesis II; (3S)-2,3-epoxy-2,3-dihydrosqualene -> epoxysqualene biosynthesis
Evidence in the reference record: experimental
References: PMID 18154734

Summary (from the reference record of this pathway):
Oxidosqualene cyclases (OSCs) are among the most conserved sterol bosynthetic enzymes at the sequence level, and homologues have been detected in all species capable of sterol synthesis. There are two main types of sterols-producing OSCs based on the end product of the cyclization: EC 5.4.99.7, lanosterol synthase, which is found in animals, fungi, choanozoa, trypanosomatids, dinoflagellates, and some bacteria such as Methylococcus capsulatus; and EC 5.4.99.8, cycloartenol synthase, which is found in higher plants, red and green algae, amoebozoa, diatoms, euglenids, heterolobosea and some bacteria such as Stigmatella aurantiaca (see cycloartenol biosynthesis) [PMID 12519197, 24596261]. A rare third type is EC 5.4.99.47, parkeol synthase [PMID 21526825]. The reaction catalyzed by OSCs is remarkably complex [PMID 16754609]. The key steps in the cyclization include: 1. Positioning of squalene 2,3-epoxide in a prefolded configuration within the active site. 2. Protonation of the epoxide group by a catalytic acid. 3. Ring formation, during which cation intermediates are stabilized by cation–π interactions with aromatic residues of the active site, followed by migration of the cation out to C20. 4. Skeletal rearrangement via hydride- and methyl-shifts (largely spontaneous) as the proton migrates back to a region of high π-electron density around the B/C rings. 5. Deprotonation by basic residues to quench the final protosteryl cation; the position of the deprotonation determines the OSC product (lanosterol versus cycloartenol). It has been proposed that the ancestral sterol biosynthesis pathway produced cycloartenol as a final product, and that the evolution of the pathway beyond cycloartenol took place only as a result of the rising concentrations of oxygen in the atmosphere following the onset of photosynthesis [PMID 9383366].
